Organism: Rhizophagus irregularis DAOM 181602=DAOM 197198. Proteins placed by automatic annotation (unreviewed entries).

Sub-pathway: malonyl-CoA from acetyl-CoA
Step 1 of 1: biotin carboxylase (EC 6.3.4.14); acetyl-CoA carboxylase (EC 6.4.1.2). Genes: GLOIN_2v1858606 (A0A2P4PX33)
  N(6)-biotinyl-L-lysyl-[protein] + hydrogencarbonate + ATP = N(6)-carboxybiotinyl-L-lysyl-[protein] + ADP + phosphate + H(+) [RHEA:13501]
  hydrogencarbonate + acetyl-CoA + ATP = malonyl-CoA + ADP + phosphate + H(+) [RHEA:11308]

Pathway: malonyl-CoA biosynthesis (lipid metabolism) in Rhizophagus irregularis DAOM 181602=DAOM 197198.
